Taurine and hypotaurine metabolism - Thauera sinica
KEGG pathway thk00430
Organism: Thauera sinica (Prokaryotes > Bacteria > Betaproteobacteria > Thauera)
Projected from a reference pathway through KEGG orthologs, so not all of it need apply to this organism.
Class: Metabolism > Metabolism of other amino acids

## Phosphate acetyltransferase-acetate kinase pathway, acetyl-CoA => acetate (module M00579, complete in this genome)
Step 1: Acetyl-CoA <=> Acetyl phosphate. Acetyl-CoA + Orthophosphate <=> CoA + Acetyl phosphate (R00230, EC 2.3.1.8). Catalysed by phosphate acetyltransferase: CCZ27_05745, CCZ27_16065.
Step 2: Acetyl phosphate <=> Acetate. ATP + Acetate <=> ADP + Acetyl phosphate (R00315, EC 2.7.2.1). Catalysed by acetate kinase: CCZ27_05750, CCZ27_16070, CCZ27_18145.

## Further reactions
L-Glutamate => 2-Oxoglutarate. L-Glutamate + NAD+ + H2O <=> 2-Oxoglutarate + Ammonia + NADH + H+ (R00243, EC 1.4.1.2). Catalysed by glutamate dehydrogenase: CCZ27_21585.
Taurine => 5-L-Glutamyl-taurine. (5-L-Glutamyl)-peptide + Taurine <=> Peptide + 5-L-Glutamyl-taurine (R01687, EC 2.3.2.2). Catalysed by gamma-glutamyltranspeptidase / glutathione hydrolase: CCZ27_12075.
L-Alanine <=> Pyruvate. L-Alanine + NAD+ + H2O <=> Pyruvate + Ammonia + NADH + H+ (R00396, EC 1.4.1.1). Catalysed by alanine dehydrogenase: ald (CCZ27_07120).

## Modules complete in this genome
Phosphate acetyltransferase-acetate kinase pathway, acetyl-CoA => acetate (M00579)
